MapMan bin: Protein biosynthesis > organelle machinery > mitochondrial ribosome > small ribosomal subunit proteome > component mtRPS9
Species: Zea mays
Database: MapMan bin assignment (PLAZA 5.0)
Identifier: 17.7.1.2.7
Parent bin: Protein biosynthesis > organelle machinery > mitochondrial ribosome > small ribosomal subunit proteome

Genes assigned to this bin (1):
- LOC103643027 (30S ribosomal protein S9, chloroplastic)
